One subsystem of EMBL GEMs Desulfovibrio alaskensis G20, a genome-scale metabolic model of Desulfovibrio alaskensis G20: 29 reactions and 22 genes.
The model file names no subsystems; reactions are grouped by the subsystem or pathway that their identifiers have in BiGG, VMH, KEGG or MetaCyc, so a group may be only a fragment of its pathway.

- 4-Aminobutanoate [extracellular space] + H+ [extracellular space] <-> 4-Aminobutanoate [cytosol] + H+ [cytosol]. 4 aminobutyrate reversible transport in via proton symport, no gene assigned.
- Acetaldehyde [extracellular space] <-> Acetaldehyde [cytosol]. Acetaldehyde reversible transport, spontaneous (no gene).
- L-Alanine [extracellular space] + H+ [extracellular space] <-> L-Alanine [cytosol] + H+ [cytosol]. L alanine reversible transport via proton symport, encoded by WP_011367769.1.
- L-Alanine [extracellular space] + Sodium [extracellular space] -> L-Alanine [cytosol] + Sodium [cytosol]. Alanine-Sodium symporter, encoded by WP_011367769.1 or WP_011368648.1.
- Choline [extracellular space] + H+ [extracellular space] <-> Choline [cytosol] + H+ [cytosol]. Choline transport via proton symport, encoded by WP_011369034.1.
- CO2 [extracellular space] <-> CO2 [cytosol]. CO2 transporter via diffusion, spontaneous (no gene).
- H+ [extracellular space] + D-Lactate [extracellular space] <-> H+ [cytosol] + D-Lactate [cytosol]. D lactate transport via proton symport, encoded by WP_011367107.1 or WP_011368981.1.
- Ethanolamine [extracellular space] <-> Ethanolamine [cytosol]. Ethanolamine transport via diffusion  extracellular, no gene assigned.
- D-Glyceraldehyde [extracellular space] <-> D-Glyceraldehyde [cytosol]. Glyceraldehyde facilitated diffusion, encoded by WP_011366543.1.
- Glycolate [extracellular space] + H+ [extracellular space] <-> Glycolate [cytosol] + H+ [cytosol]. Glycolate transport via proton symport, reversible, encoded by WP_011368981.1.
- Glycerol [cytosol] <-> Glycerol [extracellular space]. Glycerol transport via channel, encoded by WP_011366543.1.
- Glycine [extracellular space] + H+ [extracellular space] <-> Glycine [cytosol] + H+ [cytosol]. Glycine reversible transport via proton symport, encoded by WP_011367769.1.
- H2O [extracellular space] <-> H2O [cytosol]. H2O transport via diffusion, spontaneous (no gene).
- Hydrogen sulfide [extracellular space] <-> Hydrogen sulfide [cytosol]. H2St, spontaneous (no gene).
- H+ [extracellular space] + Potassium [extracellular space] -> H+ [cytosol] + Potassium [cytosol]. Potassium reversible transport  via proton symport, encoded by WP_011366681.1 or WP_011366807.1 or WP_011367932.1 or WP_011367996.1.
- H+ [extracellular space] + L-Lactate [extracellular space] <-> H+ [cytosol] + L-Lactate [cytosol]. L lactate reversible transport via proton symport, encoded by WP_011368981.1.
- Nicotinate [extracellular space] -> Nicotinate [cytosol]. Nicotinic acid transport, no gene assigned.
- Sodium [cytosol] + H+ [extracellular space] -> H+ [cytosol] + Sodium [extracellular space]. Sodium proton antiporter  HNA is 11, encoded by WP_011366589.1 or WP_011368338.1 or WP_011368586.1.
- Ammonium [extracellular space] <-> Ammonium [cytosol]. Ammonia reversible transport, encoded by WP_011368190.1 or WP_011369188.1 (can also be spontaneous).
- Nitric oxide [extracellular space] <-> Nitric oxide [cytosol]. NO transport (diffusion), no gene assigned.
- O2 [extracellular space] <-> O2 [cytosol]. O2 transport  diffusion, spontaneous (no gene).
- H+ [extracellular space] + Phosphate [extracellular space] <-> H+ [cytosol] + Phosphate [cytosol]. Phosphate reversible transport via symport, encoded by WP_011369421.1.
- Sodium [extracellular space] + (R)-Pantothenate [extracellular space] <-> Sodium [cytosol] + (R)-Pantothenate [cytosol]. Pantothenate sodium symporter, encoded by WP_011369048.1.
- H+ [extracellular space] + L-Proline [extracellular space] <-> H+ [cytosol] + L-Proline [cytosol]. L proline reversible transport via proton symport, encoded by WP_011367268.1 or WP_011367315.1.
- 2 Sodium [extracellular space] + Sulfate [extracellular space] -> 2 Sodium [cytosol] + Sulfate [cytosol]. SO4t4 2, encoded by WP_011366777.1.
- Spermidine [cytosol] + H+ [extracellular space] -> H+ [cytosol] + Spermidine [extracellular space]. Spermidine transport out via proton antiport, encoded by WP_081428186.1.
- H+ [extracellular space] + Succinate [extracellular space] <-> H+ [cytosol] + Succinate [cytosol]. Succinate transport via proton symport, no gene assigned.
- Uracil [extracellular space] <-> Uracil [cytosol]. Uracil transport via facilated diffusion, encoded by WP_011367417.1.
- Urea [extracellular space] <-> Urea [cytosol]. Urea transport via facilitate diffusion, encoded by WP_011366543.1.

Subsystem: Transport, extracellular